Organism: Segnochrobactrum spirostomi. Proteins placed by automatic annotation (unreviewed entries).

Sub-pathway: D-ribose 5-phosphate from D-ribulose 5-phosphate (non-oxidative stage)
Step 1 of 1: ribose-5-phosphate isomerase (EC 5.3.1.6). Genes: rpiA (F0357_00810, A0A6A7XXS9)
  aldehydo-D-ribose 5-phosphate = D-ribulose 5-phosphate [RHEA:14657]

Sub-pathway: D-glyceraldehyde 3-phosphate and beta-D-fructose 6-phosphate from D-ribose 5-phosphate and D-xylulose 5-phosphate (non-oxidative stage)
Step 2 of 3: transaldolase (EC 2.2.1.2). Genes: tal (F0357_17225, A0A6A7Y7Q0)
  D-sedoheptulose 7-phosphate + D-glyceraldehyde 3-phosphate = D-erythrose 4-phosphate + beta-D-fructose 6-phosphate [RHEA:17053]

Sub-pathway: D-ribulose 5-phosphate from D-glucose 6-phosphate (oxidative stage)
Step 1 of 3: glucose-6-phosphate dehydrogenase (NADP(+)) (EC 1.1.1.49); glucose-6-phosphate dehydrogenase [NAD(P)(+)] (EC 1.1.1.363). Genes: zwf (F0357_01730, A0A6A7XXP0), zwf (F0357_02080, A0A6A7Y0Y6)
  D-glucose 6-phosphate + NADP(+) = 6-phospho-D-glucono-1,5-lactone + NADPH + H(+) [RHEA:15841]
Step 2 of 3: 6-phosphogluconolactonase (EC 3.1.1.31). Genes: pgl (F0357_01735, A0A6A7XY81)
  6-phospho-D-glucono-1,5-lactone + H2O = 6-phospho-D-gluconate + H(+) [RHEA:12556]
Step 3 of 3: phosphogluconate dehydrogenase (NADP(+)-dependent, decarboxylating) (EC 1.1.1.44). Genes: gndA (F0357_03565, A0A6A7XZ83)
  6-phospho-D-gluconate + NADP(+) = D-ribulose 5-phosphate + CO2 + NADPH [RHEA:10116]

Not placed at a step:
Other members. Genes: gnd (F0357_17560, A0A6A7Y5F9)

Pathway: pentose phosphate pathway (carbohydrate degradation) in Segnochrobactrum spirostomi.
